One subsystem of AGORA2 Salmonella enterica subsp enterica serovar Typhimurium str TN061786, a genome-scale metabolic model of Salmonella enterica subsp enterica serovar Typhimurium str TN061786, version 2.01: 35 reactions and 40 genes.

reaction | equation | compartment | EC | gene rule | PMID
(R)-2,3-Dihydroxy-3-methylpentanoate:NADP+ oxidoreductase | (R)-2,3-Dihydroxy-3-methylpentanoate + NADP+ <-> (R)-3-Hydroxy-3-methyl-2-oxopentanoate + H+ + NADPH | cytosol | 1.1.1.86 | (AX02_RS00165 or WP_000024948.1) or (WP_000024948.1 or AX02_RS00165) | -
(S)-2-Aceto-2-hydroxybutanoate isomerase | (S)-2-Aceto-2-hydroxybutanoate <-> (R)-3-Hydroxy-3-methyl-2-oxopentanoate | cytosol | 1.1.1.86, 5.4.99.3 | (AX02_RS00165 or WP_000024948.1) or (AX02_RS00165 or WP_000024948.1) | -
acyl-CoA dehydrogenase (Isobutiryl-CoA) | 2 isobutyryl-CoA(4-) + O2 -> 2 2-Methylprop-2-enoyl-CoA + 2 H2O | cytosol | 1.3.8.1 | AX02_RS05435 | -
2-Methylpropanoyl-coa[c]:(acceptor) 2,3-oxidoreductase | FAD + isobutyryl-CoA(4-) <-> 2-Methylprop-2-enoyl-CoA + FADH2 | cytosol | 1.3.8.1, 1.3.8.7, 1.3.99.12 | AX02_RS08330 | -
(2S)-alpha-Leucine 2,3-aminomutase | L-leucine <-> (3R)-beta-Leucine | cytosol | - | WP_000367601.1 or AX02_RS16320 | -
dihydroxy-acid dehydratase (2,3-dihydroxy-3-methylbutanoate) | (R)-2,3-Dihydroxy-3-methylbutanoate -> 3-methyl-2-oxobutanoate + H2O | cytosol | 4.2.1.9 | WP_001127434.1 or WP_000078494.1 or AX02_RS00140 | -
3-methyl-2-oxobutanoate synthase | 3-Carboxy-3-hydroxy-4-methylpentanoate + CoA + H+ <-> 3-methyl-2-oxobutanoate + Acetyl-CoA + H2O | cytosol | 2.3.3.13, 4.1.3.12 | AX02_RS04365 or WP_000082819.1 | -
Valine Transaminase | 2-Oxoglutarate + L-valine <-> 3-methyl-2-oxobutanoate + L-glutamate | cytosol | 2.6.1.42, 2.6.1.6 | AX02_RS00135 | -
Valine-pyruvate aminotransferase, reversible | Pyruvate + L-valine <-> 3-methyl-2-oxobutanoate + L-alanine | cytosol | 2.6.1.66 | AX02_RS23620 | -
Isoleucine Transaminase | 2-Oxoglutarate + L-isoleucine <-> 3-methyl-2-oxopentanoate + L-glutamate | cytosol | 2.6.1.42 | AX02_RS00135 | -
2-oxoisovalerate dehydrogenase (acylating; 3-methyl-2-oxopentanoate) | 3-methyl-2-oxopentanoate + CoA + NAD+ -> 2-methylbutanoyl-CoA(4-) + CO2 + NADH | cytosol | 1.2.1.25 | - | -
(S)-2-methylbutanoyl-coa[c]:acceptor 2,3-oxidoreductase | 2-methylbutanoyl-CoA(4-) + FAD <-> 2-methylcrotonoyl-CoA(4-) + FADH2 | cytosol | 1.3.8.1, 1.3.8.7, 1.3.99.12 | AX02_RS08330 | -
(S)-2-methylbutanoyl-CoA:oxygen 2,3-oxidoreductase | 2 2-methylbutanoyl-CoA(4-) + O2 -> 2 2-methylcrotonoyl-CoA(4-) + 2 H2O | cytosol | 1.3.8.1 | AX02_RS05435 | -
Leucine Transaminase | 2-Oxoglutarate + L-leucine <-> 4-methyl-2-oxopentanoate + L-glutamate | cytosol | 2.6.1.42, 2.6.1.6, 2.6.1.67 | AX02_RS00135 | -
2-oxoisovalerate dehydrogenase (acylating; 4-methyl-2-oxopentaoate) | 4-methyl-2-oxopentanoate + CoA + NAD+ <-> CO2 + Isovaleryl-CoA + NADH | cytosol | 1.2.1.25 | - | -
Dihydroxy-acid dehydratase (2,3-dihydroxy-3-methylpentanoate) | (R)-2,3-Dihydroxy-3-methylpentanoate -> 3-methyl-2-oxopentanoate + H2O | cytosol | 4.2.1.9 | AX02_RS00140 or WP_000078494.1 or WP_001127434.1 | -
3 hydroxyisobutyrate dehydrogenase | 3-hydroxy-2-methylpropanoate + NAD+ -> 2-methyl-3-oxopropanoate + H+ + NADH | cytosol | 1.1.1.31 | WP_000206958.1 or (AX02_RS16725 or AX02_RS00540) or WP_000206958.1 | -
methylmalonate-semialdehyde dehydrogenase | 2-methyl-3-oxopropanoate + CoA + NAD+ -> CO2 + NADH + Propanoyl-CoA | cytosol | 1.2.1.27 | AX02_RS02830 | -
(2R,3S)-3-methylmalate:NAD+ oxidoreductase | D-erythro-3-Methylmalate + NAD+ -> 2-Oxobutanoate + CO2 + NADH | cytosol | - | WP_000042325.1 or AX02_RS04360 | -
(S)-2-Aceto-2-hydroxybutanoate pyruvate-lyase (carboxylating) | 2-Oxobutanoate + Hydroxy ethyl Thiamin diphosphate <-> (S)-2-Aceto-2-hydroxybutanoate + Thiamine diphosphate | cytosol | 2.2.1.6 | ((AX02_RS24305 or AX02_RS00130 or WP_001563086.1 or AX02_RS04385) and (AX02_RS00125 or AX02_RS04380 or AX02_RS24310)) or WP_000168439.1 | -
pyruvatethiamin diphosphate acetaldehydetransferase | H+ + Pyruvate + Thiamine diphosphate -> CO2 + Hydroxy ethyl Thiamin diphosphate | cytosol | 2.2.1.6 | AX02_RS16825 or ((AX02_RS24305 or AX02_RS04385 or AX02_RS00130 or WP_001563086.1) and (AX02_RS00125 or AX02_RS04380 or AX02_RS24310)) or AX02_RS04575 or WP_000168439.1 or AX02_RS16825 | -
2-Acetolactate pyruvate-lyase (carboxylating) | (S)-2-Acetolactate + Thiamine diphosphate <-> Hydroxy ethyl Thiamin diphosphate + Pyruvate | cytosol | 2.2.1.6 | ((AX02_RS24305 or AX02_RS04385 or WP_001563086.1 or AX02_RS00130) and (AX02_RS04380 or AX02_RS00125 or AX02_RS24310)) or WP_000168439.1 | -
acetolactate synthase | H+ + 2 Pyruvate -> (S)-2-Acetolactate + CO2 | cytosol | 2.2.1.6 | WP_000168439.1 | -
(S)-2-Acetolactate isomerase | (S)-2-Acetolactate <-> 2-Oxo-3-hydroxyisovalerate | cytosol | 5.4.99.3, 1.1.1.86 | WP_000024948.1 or AX02_RS00165 | -
ketol-acid reductoisomerase (2,3-dihydroxy-3-methylbutanoate) | (R)-2,3-Dihydroxy-3-methylbutanoate + NADP+ <-> 2-Oxo-3-hydroxyisovalerate + H+ + NADPH | cytosol | 1.1.1.86 | (WP_000024948.1 or AX02_RS00165) or (AX02_RS00165 or WP_000024948.1) | -
ketol-acid reductoisomerase (2,3-dihydroxy-3-methylbutanoate) | (R)-2,3-Dihydroxy-3-methylbutanoate + NADP+ <-> (S)-2-Acetolactate + H+ + NADPH | cytosol | 1.1.1.86 | (WP_000024948.1 or AX02_RS00165) or (AX02_RS00165 or WP_000024948.1) | -
Lipoamide synthase | S-Acetyldihydrolipoamide + Thiamine diphosphate -> Hydroxy ethyl Thiamin diphosphate + lipoamide | cytosol | 1.2.4.1 | AX02_RS04575 | -
3-isopropylmalate dehydrogenase (EC 1.1.1.85) | 3-Carboxy-2-hydroxy-4-methylpentanoate + NAD+ <-> 3-Carboxy-4-methyl-2-oxopentanoate + H+ + NADH | cytosol | 1.1.1.85 | (AX02_RS04360 or WP_000042325.1) or (WP_000042325.1 or AX02_RS04360) | -
2-Oxo-4-methyl-3-carboxypentanoate decarboxylation | 3-Carboxy-4-methyl-2-oxopentanoate + H+ -> 4-methyl-2-oxopentanoate + CO2 | cytosol | 1.1.1.85 | WP_000042325.1 or AX02_RS04360 | -
3-isopropylmalate dehydratase | 3-Carboxy-2-hydroxy-4-methylpentanoate <-> 2-Isopropylmaleate + H2O | cytosol | 4.2.1.33 | (WP_000379343.1 or AX02_RS05535 or WP_000818267.1 or AX02_RS04350) or (AX02_RS05530 or WP_001274854.1 or WP_001140629.1 or AX02_RS04355) or ((AX02_RS05535 or AX02_RS04350 or WP_000818267.1 or WP_000379343.1) and (AX02_RS04355 or WP_001140629.1 or WP_001274854.1 or AX02_RS05530)) | -
2-isopropylmalate hydratase | 2-Isopropylmaleate + H2O <-> 3-Carboxy-3-hydroxy-4-methylpentanoate | cytosol | 4.2.1.33 | (WP_000379343.1 or AX02_RS05535 or WP_000818267.1 or AX02_RS04350) or (AX02_RS04355 or WP_001140629.1 or AX02_RS05530 or WP_001274854.1) or ((AX02_RS04355 or WP_001140629.1 or AX02_RS05530 or WP_001274854.1) and (AX02_RS05535 or AX02_RS04350 or WP_000818267.1 or WP_000379343.1)) | -
2-Methylacetyl-CoA thiolase | 2-methylacetoacetyl-CoA(4-) + CoA -> Acetyl-CoA + Propanoyl-CoA | cytosol | 2.3.1.16 | AX02_RS00535 or AX02_RS16730 | -
(2R,3S)-2-methylmalyl-CoA hydro-lyase (2-methylfumaryl-CoA-forming) | L-erythro-3-Methylmalyl-CoA <-> H2O + H+ + Mesaconyl-CoA | cytosol | - | AX02_RS16725 or AX02_RS00540 | -
methylmalonate-semialdehyde dehydrogenase (propanol) | CoA + NAD+ + Propanal -> H+ + NADH + Propanoyl-CoA | cytosol | 1.2.1.27 | AX02_RS14940 | -
methylmalonate-semialdehyde dehydrogenase (malonic semialdehyde) | CoA + 3-oxopropanoate + NAD+ -> Acetyl-CoA + CO2 + NADH | cytosol | 1.2.1.27 | AX02_RS02830 | -

Genes: AX02_RS00165, WP_000024948.1, AX02_RS08330, AX02_RS04365, WP_000082819.1, AX02_RS24305, AX02_RS00130, WP_001563086.1, AX02_RS04385, AX02_RS00125, AX02_RS04380, AX02_RS24310, WP_000168439.1, AX02_RS16825, AX02_RS04575, AX02_RS05435, WP_000367601.1, AX02_RS16320, WP_001127434.1, WP_000078494.1, AX02_RS00140, WP_000206958.1, AX02_RS16725, AX02_RS00540, AX02_RS00135, WP_000042325.1, AX02_RS04360, WP_000379343.1, AX02_RS05535, WP_000818267.1, AX02_RS04350, AX02_RS05530, WP_001274854.1, WP_001140629.1, AX02_RS04355, AX02_RS00535, AX02_RS16730, AX02_RS02830, AX02_RS14940, AX02_RS23620

Subsystem: Valine, leucine, and isoleucine metabolism